Gluconeogenesis in Leptospira saintgironsiae

Class: Carbohydrate biosynthesis. Proteins placed by automatic annotation (unreviewed entries).

Member: glucose-6-phosphate isomerase (EC 5.3.1.9). Genes: pgi (CH362_04560, A0A2M9YHL4)
  alpha-D-glucose 6-phosphate = beta-D-fructose 6-phosphate [RHEA:11816]
Member: triose-phosphate isomerase (EC 5.3.1.1). Genes: tpiA (CH362_06310, A0A2M9YEJ2)
  D-glyceraldehyde 3-phosphate = dihydroxyacetone phosphate [RHEA:18585]
Member: phosphoenolpyruvate carboxykinase (ATP) (EC 4.1.1.49). Genes: pckA (CH362_02930, A0A2M9YGS7)
  oxaloacetate + ATP = phosphoenolpyruvate + ADP + CO2 [RHEA:18617]
